AGORA2 Lachnospiraceae bacterium 2 1 58FAA: Fatty acid oxidation
Organism: Lachnospiraceae bacterium 2 1 58FAA
3 reactions and 4 genes.
Reactions are grouped by the subsystem they have in other AGORA2 strains.

reaction | equation | compartment | EC | gene rule | PMID
Acetyl Coenzyme A Carboxylase | Acetyl-CoA + ATP + Bicarbonate → ADP + proton + Malonyl-CoA + hydrogenphosphate | cytoplasm | 6.4.1.2 | HMPREF0991_RS07345 | -
Malonyl Coenzyme A-Acp Transacylase | acyl carrier protein + Malonyl-CoA ⇌ Coenzyme A + Malonyl-[acyl-carrier protein] | cytoplasm | 2.3.1.85 | HMPREF0991_RS10395 | -
Acetyl Coenzyme A Acp Transacylase | acyl carrier protein + Acetyl-CoA ⇌ Acetyl-ACP + Coenzyme A | cytoplasm | 2.3.1.38 | HMPREF0991_RS10410 and HMPREF0991_RS10385 | -